Pathway: Toluene degradation - Martelella mediterranea
KEGG pathway mmed00623
Organism: Martelella mediterranea (Prokaryotes > Bacteria > Alphaproteobacteria > Martelella)
The steps and any description are KEGG's general ones. This genome's genes are matched to them by orthology.
Class: Metabolism > Xenobiotics biodegradation and metabolism

[Reactions]
* 2-Chloro-5-methylmaleylacetate => 5-Methylmaleylacetate. 2-Chloro-5-methylmaleylacetate + NADH + H+ <=> 5-Methylmaleylacetate + NAD+ + Hydrochloric acid (R09223, EC 1.3.1.32). Catalysed by maleylacetate reductase: tfdF (Mame_00354).
* 5-Methylmaleylacetate => 2-Methyl-3-oxoadipate. 5-Methylmaleylacetate + NADH + H+ <=> 2-Methyl-3-oxoadipate + NAD+ (R09224, EC 1.3.1.32). Catalysed by maleylacetate reductase: tfdF.
